# Photosynthesis > photophosphorylation > ATP synthase complex > assembly > assembly factor (BFA3)

Organism: Aegilops tauschii
Source: MapMan bin assignment (PLAZA 5.0)

Genes assigned to this bin (1):
- AET1Gv20436800

Identifier: 1.1.9.3.3
Parent bin: Photosynthesis > photophosphorylation > ATP synthase complex > assembly
